Peptidoglycan biosynthesis in Neisseria weixii

Class: Cell wall biogenesis. Proteins placed by automatic annotation (unreviewed entries).

Member: D-alanine--D-alanine ligase (EC 6.3.2.4). Genes: ddl (EGK74_00695, A0A3N4N447)
  2 D-alanine + ATP = D-alanyl-D-alanine + ADP + phosphate + H(+) [RHEA:11224]
Member: UDP-N-acetylmuramate dehydrogenase (EC 1.3.1.98). Genes: murB (EGK74_08805, A0A3N4MS02)
  UDP-N-acetyl-alpha-D-muramate + NADP(+) = UDP-N-acetyl-3-O-(1-carboxyvinyl)-alpha-D-glucosamine + NADPH + H(+) [RHEA:12248]
Member: glutamate racemase (EC 5.1.1.3). Genes: murI (EGK74_06655, A0A3N4MTD6)
  L-glutamate = D-glutamate [RHEA:12813]
Member: UDP-N-acetylmuramoyl-L-alanine--D-glutamate ligase (EC 6.3.2.9). Genes: murD (EGK74_00715, A0A3N4N6C4)
  UDP-N-acetyl-alpha-D-muramoyl-L-alanine + D-glutamate + ATP = UDP-N-acetyl-alpha-D-muramoyl-L-alanyl-D-glutamate + ADP + phosphate + H(+) [RHEA:16429]
Member: UDP-N-acetylglucosamine 1-carboxyvinyltransferase (EC 2.5.1.7). Genes: murA (EGK74_07945, A0A3N4MSG9)
  phosphoenolpyruvate + UDP-N-acetyl-alpha-D-glucosamine = UDP-N-acetyl-3-O-(1-carboxyvinyl)-alpha-D-glucosamine + phosphate [RHEA:18681]
Member: UDP-N-acetylmuramate--L-alanine ligase (EC 6.3.2.8). Genes: murC (EGK74_00700, A0A3N4N3V2)
  UDP-N-acetyl-alpha-D-muramate + L-alanine + ATP = UDP-N-acetyl-alpha-D-muramoyl-L-alanine + ADP + phosphate + H(+) [RHEA:23372]
Member: UDP-N-acetylmuramoyl-L-alanyl-D-glutamate--2,6-diaminopimelate ligase (EC 6.3.2.13). Genes: murE (EGK74_00760, A0A3N4NUQ8)
  UDP-N-acetyl-alpha-D-muramoyl-L-alanyl-D-glutamate + meso-2,6-diaminopimelate + ATP = UDP-N-acetyl-alpha-D-muramoyl-L-alanyl-gamma-D-glutamyl-meso-2,6-diaminopimelate + ADP + phosphate + H(+) [RHEA:23676]
Member: peptidoglycan glycosyltransferase (EC 2.4.99.28). Genes: mtgA (EGK74_12970, A0A3N4MHV8), EGK74_09330 (A0A3N4MRA0), ftsW (EGK74_00710, A0A3N4N3P1), rodA (EGK74_07355, A0A3N4N6K7)
  [GlcNAc-(1->4)-Mur2Ac(oyl-L-Ala-gamma-D-Glu-L-Lys-D-Ala-D-Ala)](n)-di-trans,octa-cis-undecaprenyl diphosphate + beta-D-GlcNAc-(1->4)-Mur2Ac(oyl-L-Ala-gamma-D-Glu-L-Lys-D-Ala-D-Ala)-di-trans,octa-cis-undecaprenyl diphosphate = [GlcNAc-(1->4)-Mur2Ac(oyl-L-Ala-gamma-D-Glu-L-Lys-D-Ala-D-Ala)](n+1)-di-trans,octa-cis-undecaprenyl diphosphate + di-trans,octa-cis-undecaprenyl diphosphate + H(+) [RHEA:23708]
Member: UDP-N-acetylmuramoyl-tripeptide--D-alanyl-D-alanine ligase (EC 6.3.2.10). Genes: murF (EGK74_00745, A0A3N4NFK4)
  D-alanyl-D-alanine + UDP-N-acetyl-alpha-D-muramoyl-L-alanyl-gamma-D-glutamyl-meso-2,6-diaminopimelate + ATP = UDP-N-acetyl-alpha-D-muramoyl-L-alanyl-gamma-D-glutamyl-meso-2,6-diaminopimeloyl-D-alanyl-D-alanine + ADP + phosphate + H(+) [RHEA:28374]
Member: phospho-N-acetylmuramoyl-pentapeptide-transferase (EC 2.7.8.13). Genes: mraY (EGK74_00725, A0A3N4NBT9)
  UDP-N-acetyl-alpha-D-muramoyl-L-alanyl-gamma-D-glutamyl-meso-2,6-diaminopimeloyl-D-alanyl-D-alanine + di-trans,octa-cis-undecaprenyl phosphate = di-trans,octa-cis-undecaprenyl diphospho-N-acetyl-alpha-D-muramoyl-L-alanyl-D-glutamyl-meso-2,6-diaminopimeloyl-D-alanyl-D-alanine + UMP [RHEA:28386]
Member: undecaprenyldiphospho-muramoylpentapeptide beta-N-acetylglucosaminyltransferase (EC 2.4.1.227). Genes: murG (EGK74_00705, A0A3N4NUP6)
  di-trans,octa-cis-undecaprenyl diphospho-N-acetyl-alpha-D-muramoyl-L-alanyl-D-glutamyl-meso-2,6-diaminopimeloyl-D-alanyl-D-alanine + UDP-N-acetyl-alpha-D-glucosamine = di-trans,octa-cis-undecaprenyl diphospho-[N-acetyl-alpha-D-glucosaminyl-(1->4)]-N-acetyl-alpha-D-muramoyl-L-alanyl-D-glutamyl-meso-2,6-diaminopimeloyl-D-alanyl-D-alanine + UDP + H(+) [RHEA:31227]
Other members. Genes: EGK74_12205 (A0A3N4MIS7), EGK74_10005 (A0A3N4MP58), murJ (EGK74_06935, A0A3N4MZ27), penA (EGK74_00765, A0A3N4N3Q3), mrdA (EGK74_07360, A0A3N4N4E6)
